A KEGG organism pathway
Organism: Paracoccidioides brasiliensis (Eukaryotes > Fungi > Ascomycetes > Eurotiomycetes)
The steps and any description are KEGG's general ones. This genome's genes are matched to them by orthology.

[Reactions]
(3S)-3-Hydroxyadipyl-CoA => 3-Oxoadipyl-CoA. (3S)-3-Hydroxyadipyl-CoA + NAD+ <=> 3-Oxoadipyl-CoA + NADH + H+ (R06941, EC 1.1.1.157). Catalysed by 3-hydroxybutyryl-CoA dehydrogenase: PADG_01228.
Phenylacetic acid => 2-Hydroxyphenylacetate. Phenylacetic acid + [Reduced NADPH---hemoprotein reductase] + Oxygen <=> 2-Hydroxyphenylacetate + [Oxidized NADPH---hemoprotein reductase] + H2O (R05487, EC 1.14.14.54). Catalysed by phenylacetate 2-hydroxylase: PADG_07269.
Phenylpyruvate <=> L-Phenylalanine. L-Phenylalanine + 2-Oxoglutarate <=> Phenylpyruvate + L-Glutamate (R00694, EC 2.6.1.1, 2.6.1.5, 2.6.1.57, 2.6.1.9). Catalysed by histidinol-phosphate aminotransferase: PADG_00841; aromatic amino acid aminotransferase I / 2-aminoadipate transaminase: PADG_07646; aspartate aminotransferase, cytoplasmic: PADG_01404, PADG_03686; aspartate aminotransferase, mitochondrial: PADG_01621.
Phenylpyruvate => 2-Hydroxyphenylacetate. Phenylpyruvate + Oxygen <=> 2-Hydroxyphenylacetate + CO2 (R01372, EC 1.13.11.27). Catalysed by 4-hydroxyphenylpyruvate dioxygenase: PADG_08468, PADG_01636.
Phenylpyruvate <=> 2-Hydroxy-3-phenylpropenoate (R01378, EC 5.3.2.1). Catalysed by phenylpyruvate tautomerase: PADG_03671.
2-Phenylacetamide => Phenylacetic acid. 2-Phenylacetamide + H2O <=> Phenylacetic acid + Ammonia (R02540, EC 3.5.1.4). Catalysed by amidase: PADG_03476, PADG_12055, PADG_03639, PADG_04754, PADG_00082, PADG_01115, PADG_05002.
L-Phenylalanine => Phenethylamine. L-Phenylalanine <=> Phenethylamine + CO2 (R00699, EC 4.1.1.28). Catalysed by aromatic-L-amino-acid/L-tryptophan decarboxylase: PADG_00215.
Phenethylamine <=> Phenylacetaldehyde. Phenethylamine + Oxygen + H2O <=> Phenylacetaldehyde + Ammonia + Hydrogen peroxide (R02613, EC 1.4.3.21). Catalysed by primary-amine oxidase: PADG_05360, PADG_07263, PADG_11154, PADG_11456.

Name of this pathway: Phenylalanine metabolism - Paracoccidioides brasiliensis
KEGG pathway pbn00360
Class: Metabolism > Amino acid metabolism
